L-cysteine biosynthesis in Anoxybacteroides amylolyticum

Class: Amino-acid biosynthesis. Proteins placed by automatic annotation (unreviewed entries).

Sub-pathway: L-cysteine from L-serine
Step 1 of 2: serine O-acetyltransferase (EC 2.3.1.30). Genes: cysE (GFC30_97, A0A167TNB6)
  L-serine + acetyl-CoA = O-acetyl-L-serine + CoA [RHEA:24560]
Step 2 of 2: cysteine synthase (EC 2.5.1.47). Genes: cysK (GFC30_1822, A0A160F4N1), cysK (GFC30_119, A0A167T1S9)
  O-acetyl-L-serine + hydrogen sulfide = L-cysteine + acetate [RHEA:14829]
